Organism: Fusarium langsethiae. Proteins placed by automatic annotation (unreviewed entries).

Member: 2-methoxy-6-polyprenyl-1,4-benzoquinol methylase (EC 2.1.1.201). Genes: COQ5 (FLAG1_02557, A0A0N0DGU4)
  a 2-methoxy-6-(all-trans-polyprenyl)benzene-1,4-diol + S-adenosyl-L-methionine = a 5-methoxy-2-methyl-3-(all-trans-polyprenyl)benzene-1,4-diol + S-adenosyl-L-homocysteine + H(+) [RHEA:28286]
Member: 3-demethylubiquinol 3-O-methyltransferase (EC 2.1.1.64); polyprenyldihydroxybenzoate methyltransferase (EC 2.1.1.114). Genes: COQ3 (FLAG1_00890, A0A0M9F599)
  a 3-demethylubiquinol + S-adenosyl-L-methionine = a ubiquinol + S-adenosyl-L-homocysteine + H(+) [RHEA:44380]
  a 3-demethylubiquinone + S-adenosyl-L-methionine = a ubiquinone + S-adenosyl-L-homocysteine [RHEA:81215]
  a 3,4-dihydroxy-5-(all-trans-polyprenyl)benzoate + S-adenosyl-L-methionine = a 4-hydroxy-3-methoxy-5-(all-trans-polyprenyl)benzoate + S-adenosyl-L-homocysteine + H(+) [RHEA:44452]
Member: 4-hydroxybenzoate polyprenyltransferase (EC 2.5.1.39). Genes: FLAG1_05110 (A0A0M9EY13), FLAG1_11354 (A0A0N0DAW1)
  an all-trans-polyprenyl diphosphate + 4-hydroxybenzoate = a 4-hydroxy-3-(all-trans-polyprenyl)benzoate + diphosphate [RHEA:44504]
Member: 3-demethoxyubiquinol 3-hydroxylase (EC 1.14.99.60). Genes: COQ7 (FLAG1_03260, A0A0M9F1I5)
  a 5-methoxy-2-methyl-3-(all-trans-polyprenyl)benzene-1,4-diol + AH2 + O2 = a 3-demethylubiquinol + A + H2O [RHEA:50908]
Member: 4-hydroxy-3-methoxy-5-polyprenylbenzoate decarboxylase (EC 4.1.1.130). Genes: COQ4 (FLAG1_04472, A0A0N0V7A4)
  a 4-hydroxy-3-methoxy-5-(all-trans-polyprenyl)benzoate + H(+) = a 2-methoxy-6-(all-trans-polyprenyl)phenol + CO2 [RHEA:81179]
Member: 2-methoxy-6-polyprenylphenol 4-hydroxylase (EC 1.14.15.46); 4-hydroxy-3-polyprenylbenzoate 5-hydroxylase (EC 1.14.15.45). Genes: COQ6 (FLAG1_00999, A0A0M9F4Z1)
  a 2-methoxy-6-(all-trans-polyprenyl)phenol + 2 reduced [2Fe-2S]-[ferredoxin] + O2 + 2 H(+) = a 2-methoxy-6-(all-trans-polyprenyl)benzene-1,4-diol + 2 oxidized [2Fe-2S]-[ferredoxin] + H2O [RHEA:81183]
  a 4-hydroxy-3-(all-trans-polyprenyl)benzoate + 2 reduced [2Fe-2S]-[ferredoxin] + O2 + 2 H(+) = a 3,4-dihydroxy-5-(all-trans-polyprenyl)benzoate + 2 oxidized [2Fe-2S]-[ferredoxin] + H2O [RHEA:81195]
Other members. Genes: FLAG1_04644 (A0A0M9EZ40)

Pathway: ubiquinone biosynthesis (cofactor biosynthesis) in Fusarium langsethiae.
